# Protein homeostasis > proteolysis > metallopeptidase activities > aminopeptidase activities

Organism: Saccharum spontaneum
Source: MapMan bin assignment (PLAZA 5.0)

Protein homeostasis > proteolysis > metallopeptidase activities > aminopeptidase activities > M24-class methionyl aminopeptidase (MAP1) (18):
- Sspon.05G0031050-1C
- Sspon.04G0002790-1A
- Sspon.05G0031050-1P
- Sspon.06G0009130-4D
- Sspon.02G0006810-1A
- Sspon.07G0005330-2B
- Sspon.05G0031050-2P
- Sspon.01G0021050-1A
- Sspon.04G0002790-2C
- Sspon.02G0006810-3D
- Sspon.04G0002780-3C
- Sspon.06G0009130-2B
- Sspon.02G0006810-2C
- Sspon.06G0009130-3C
- Sspon.06G0009130-1A
- Sspon.07G0005330-1A
- Sspon.01G0044430-1B
- Sspon.05G0031050-2D

Protein homeostasis > proteolysis > metallopeptidase activities > aminopeptidase activities > M24-class methionyl aminopeptidase (MAP2) (8):
Sspon.06G0001890-1A, Sspon.06G0001890-2B, Sspon.06G0003450-1A, Sspon.06G0003450-2B, Sspon.06G0003450-3C, Sspon.06G0003450-4D, Sspon.06G0030720-1C, Sspon.06G0030720-2D

Protein homeostasis > proteolysis > metallopeptidase activities > aminopeptidase activities > M17-class leucyl aminopeptidase (LAP) (6):
Sspon.04G0001610-1A Sspon.04G0001610-1T Sspon.04G0001610-2C Sspon.04G0001610-3D Sspon.04G0011910-1A Sspon.04G0011910-2D

Protein homeostasis > proteolysis > metallopeptidase activities > aminopeptidase activities > M18-class aspartyl aminopeptidase (DAP) (6):
Sspon.03G0025790-2C Sspon.03G0025790-1P Sspon.03G0025800-1B Sspon.06G0031680-1C Sspon.03G0025790-1B Sspon.03G0025800-2C

Protein homeostasis > proteolysis > metallopeptidase activities > aminopeptidase activities > M1-class neutral/aromatic-hydroxyl amino acid aminopeptidase (19):
- Sspon.01G0031190-1A
- Sspon.01G0031190-1P
- Sspon.01G0031190-2D
- Sspon.01G0062210-1D
- Sspon.04G0015030-1A
- Sspon.04G0015030-2B
- Sspon.04G0015030-3C
- Sspon.04G0015030-4D
- Sspon.04G0037150-1D
- Sspon.06G0000200-1P
- Sspon.06G0000200-2D
- Sspon.06G0000200-2P
- Sspon.06G0021820-1B
- Sspon.06G0021820-1P
- Sspon.06G0021820-2C
- Sspon.06G0021820-3D
- Sspon.06G0029500-1C
- Sspon.08G0020920-1B
- Sspon.08G0020920-2C

Protein homeostasis > proteolysis > metallopeptidase activities > aminopeptidase activities > M20-class IAA-amino acid hydrolase (25):
Sspon.01G0032000-1P Sspon.01G0032000-3D Sspon.02G0021300-2B Sspon.03G0041130-2D Sspon.07G0020010-4D Sspon.01G0032000-2B Sspon.07G0020010-3C Sspon.07G0020010-1A Sspon.02G0021300-1P Sspon.02G0021350-3C Sspon.08G0003000-1A Sspon.02G0021300-3C Sspon.03G0041130-1C Sspon.02G0021340-1A Sspon.08G0003000-2B Sspon.02G0021340-4D Sspon.02G0021350-1A Sspon.02G0021300-1A Sspon.07G0020010-2B Sspon.03G0013200-2B Sspon.08G0003000-3D Sspon.02G0021350-2B Sspon.05G0006940-1A Sspon.03G0013200-1A Sspon.01G0032000-1A

Identifier: 19.4.5.6
Parent bin: Protein homeostasis > proteolysis > metallopeptidase activities
Child terms with annotated genes: Protein homeostasis > proteolysis > metallopeptidase activities > aminopeptidase activities > M24-class methionyl aminopeptidase (MAP1) (18); Protein homeostasis > proteolysis > metallopeptidase activities > aminopeptidase activities > M24-class methionyl aminopeptidase (MAP2) (8); Protein homeostasis > proteolysis > metallopeptidase activities > aminopeptidase activities > M17-class leucyl aminopeptidase (LAP) (6); Protein homeostasis > proteolysis > metallopeptidase activities > aminopeptidase activities > M18-class aspartyl aminopeptidase (DAP) (6); Protein homeostasis > proteolysis > metallopeptidase activities > aminopeptidase activities > M1-class neutral/aromatic-hydroxyl amino acid aminopeptidase (19); Protein homeostasis > proteolysis > metallopeptidase activities > aminopeptidase activities > M20-class IAA-amino acid hydrolase (25)
